Organism: Pseudopuniceibacterium antarcticum HQ09, genome GCF_014899185.1 (Alphaproteobacteria); 15 of 16 orthologous groups of one pathway present.

- GltA, Citrate synthase (COG0372; EC 2.3.3.16): F3W81_RS00035 (WP_193081486.1, 270 aa), F3W81_RS02895 (WP_193082174.1, 431 aa)
- AcnA, Aconitase A (COG1048; EC 4.2.1.3): F3W81_RS02115 (WP_193082033.1, 915 aa)
- Icd, Isocitrate dehydrogenase (COG0538; EC 1.1.1.42): F3W81_RS04935 (WP_193082537.1, 404 aa)
- IcdM, Isocitrate dehydrogenase (COG2838; EC 1.1.1.42): F3W81_RS18985 (WP_193081031.1, 735 aa)
- LeuB, Isocitrate dehydrogenase (COG0473; EC 1.1.1.42): F3W81_RS17520 (WP_193080615.1, 368 aa)
- SucA, 2-oxoglutarate dehydrogenase complex, dehydrogenase (E1) component (COG0567; EC 1.2.4.2): F3W81_RS20255 (WP_193081371.1, 986 aa)
- SucD, Succinyl-CoA synthetase, alpha subunit (COG0074; EC 6.2.1.5): F3W81_RS20265 (WP_193081373.1, 293 aa)
- SucC, Succinyl-CoA synthetase, beta subunit (COG0045; EC 6.2.1.5): F3W81_RS20270 (WP_193081374.1, 397 aa)
- SdhA, Succinate dehydrogenase, flavoprotein subunit (COG1053; EC 1.3.5.1): F3W81_RS20315 (WP_193081383.1, 601 aa)
- SdhB/FrdB, Succinate dehydrogenase, Fe-S protein subunit (COG0479; EC 1.3.5.1): F3W81_RS20320 (WP_193081384.1, 260 aa)
- TtdA, Fumarate hydratase class I, N-terminal domain (COG1951; EC 4.2.1.2): F3W81_RS18760 (WP_193080962.1, 493 aa)
- FumA, Fumarate hydratase class I, C-terminal domain (COG1838; EC 4.2.1.2): F3W81_RS18760 (WP_193080962.1, 493 aa)
- FumC, Fumarase hydratase, class II (COG0114; EC 4.2.1.2): F3W81_RS03325 (WP_193082253.1, 464 aa)
- Mdh, Malate dehydrogenase (COG0039; EC 1.1.1.37): F3W81_RS20275 (WP_193081375.1, 320 aa)
- AllD, Malate dehydrogenase (COG2055; EC 1.1.1.37): F3W81_RS14655 (WP_193079867.1, 333 aa)
Not found in this genome: AcnB (COG1049)

Pathway or system: TCA cycle.
